Nitrate reduction (assimilation) in Fulvimarina manganoxydans

Class: Nitrogen metabolism. Proteins placed by automatic annotation (unreviewed entries).

Other members. Genes: SAMN06297251_101360 (A0A1W1YIS2)
